A KEGG organism pathway
Organism: Exaiptasia diaphana (Aiptasia) (Eukaryotes > Animals > other Eumetazoa > Cnidarians)
Projected from a reference pathway through KEGG orthologs, so not all of it need apply to this organism.

Reaction sequence 1 (genes listed for only part of it):
(1) L-Histidine => Urocanate. L-Histidine <=> Urocanate + Ammonia (R01168, EC 4.3.1.3). Catalysed by histidine ammonia-lyase: 110236742.
(2) Urocanate => 4-Imidazolone-5-propanoate. 4-Imidazolone-5-propanoate <=> Urocanate + H2O (R02914, EC 4.2.1.49). Catalysed by urocanate hydratase: 110245199.
(3) 4-Imidazolone-5-propanoate => N-Formimino-L-glutamate. 4-Imidazolone-5-propanoate + H2O <=> N-Formimino-L-glutamate (R02288, EC 3.5.2.7). Catalysed by imidazolonepropionase: 110250174.
(4) N-Formimino-L-glutamate => N-Formyl-L-glutamate. Reaction R02286. No gene is listed for this step.
(5) N-Formyl-L-glutamate => L-Glutamate. Reaction R00525. No gene is listed for this step.
- Alternative to steps 4-5: N-Formimino-L-glutamate <=> L-Glutamate. 5-Formiminotetrahydrofolate + L-Glutamate <=> Tetrahydrofolate + N-Formimino-L-glutamate (R02287, EC 2.1.2.5). Catalysed by glutamate formiminotransferase / formiminotetrahydrofolate cyclodeaminase: 110249093.

Further reactions:
- S-(Hercyn-2-yl)-L-cysteine S-oxide => Ergothioneine. S-(Hercyn-2-yl)-L-cysteine S-oxide + Reduced acceptor <=> Ergothioneine + Pyruvate + Ammonia + Acceptor (R11023, EC 4.4.1.36). Catalysed by hercynylcysteine S-oxide lyase: 110246418.
- Imidazole-4-acetaldehyde => Imidazole-4-acetate. Imidazole-4-acetaldehyde + NAD+ + H2O <=> Imidazole-4-acetate + NADH + H+ (R04065, EC 1.2.1.3). Catalysed by aldehyde dehydrogenase (NAD+): 110235562, 110243103, 110253421, 110245782, 110253627; aldehyde dehydrogenase family 9 member A1: 110231719; aldehyde dehydrogenase family 7 member A1: 110236278.
- N-Formyl-L-aspartate => L-Aspartate. N-Formyl-L-aspartate + H2O <=> Formate + L-Aspartate (R00526, EC 3.5.1.15). Catalysed by aspartoacylase: 110242155.
- Carnosine => L-Histidine. Carnosine + H2O <=> beta-Alanine + L-Histidine (R01166, EC 3.4.13.18). Catalysed by cytosolic nonspecific dipeptidase: 110248653.
- Histamine => Imidazole-4-acetaldehyde. Histamine + Oxygen + H2O <=> Imidazole-4-acetaldehyde + Ammonia + Hydrogen peroxide (R02150, EC 1.4.3.22). Catalysed by diamine oxidase: 110241103, 110238468, 110247868, 110247869, 110247923, 110247925, 110247926.
- Histamine => N-Methylhistamine. S-Adenosyl-L-methionine + Histamine <=> S-Adenosyl-L-homocysteine + N-Methylhistamine (R02155, EC 2.1.1.8). Catalysed by histamine N-methyltransferase: 110231613, 110231614, 110232231, 110245025, 110237463, 110238561, 110250668, 110248237, 110242372, 110242373, 110246401, 110248426, 110247714.
- N-Methylhistamine => Methylimidazole acetaldehyde. N-Methylhistamine + H2O + Oxygen <=> Methylimidazole acetaldehyde + Ammonia + Hydrogen peroxide (R04674, EC 1.4.3.22, 1.4.3.4). Catalysed by monoamine oxidase: 110240371, 110254114, 110247059, 110252179; diamine oxidase: 110241103, 110238468, 110247868, 110247869, 110247923, 110247925, 110247926.
- Methylimidazole acetaldehyde => Methylimidazoleacetic acid. Methylimidazole acetaldehyde + NAD+ + H2O <=> Methylimidazoleacetic acid + NADH + H+ (R04996, EC 1.2.1.5). Catalysed by aldehyde dehydrogenase (NAD(P)+): 110238787, 110250342, 110250343.
- Carnosine => beta-Alanyl-N(pi)-methyl-L-histidine. S-Adenosyl-L-methionine + Carnosine <=> S-Adenosyl-L-homocysteine + beta-Alanyl-N(pi)-methyl-L-histidine (R02144, EC 2.1.1.22). Catalysed by carnosine N-methyltransferase: 110250200.

Compounds on the reference map, across all species:
L-Glutamate; 2-Oxoglutarate; L-Aspartate; 5-Phospho-alpha-D-ribose 1-diphosphate; L-Histidine; Carnosine; Histamine; N-Formimino-L-glutamate; Urocanate; L-Histidinol; N-Formyl-L-aspartate; N-Formyl-L-glutamate; L-Histidinol phosphate; N(pi)-Methyl-L-histidine; beta-Alanyl-N(pi)-methyl-L-histidine; 3-(Imidazol-4-yl)-2-oxopropyl phosphate; L-Histidinal; 1-(5-Phospho-D-ribosyl)-ATP; Phosphoribosyl-AMP; Imidazole-4-acetate; Imidazol-5-yl-pyruvate; N-Formimino-L-aspartate; 4-Imidazolone-5-propanoate; 1-(5-Phosphoribosyl)imidazole-4-acetate; D-erythro-1-(Imidazol-4-yl)glycerol 3-phosphate; 1-(5'-Phosphoribosyl)-5-amino-4-imidazolecarboxamide; 5-(5-Phospho-D-ribosylaminoformimino)-1-(5-phosphoribosyl)-imidazole-4-carboxamide; N-(5'-Phospho-D-1'-ribulosylformimino)-5-amino-1-(5''-phospho-D-ribosyl)-4-imidazolecarboxamide; N-Methylhistamine; Imidazole-4-acetaldehyde; (1-Ribosylimidazole)-4-acetate; 4-Imidazolone-5-acetate; 4-(beta-Acetylaminoethyl)imidazole; Hydantoin-5-propionate; Imidazole lactate; Ergothioneine; Thiourocanic acid; 4-Oxoglutaramate; Hercynine; Methylimidazole acetaldehyde; Methylimidazoleacetic acid; N-Carbamyl-L-glutamate; Isoglutamine; Formylisoglutamine; Dihydrourocanate; S-(Hercyn-2-yl)-L-cysteine S-oxide; gamma-L-Glutamyl-S-(hercyn-2-yl)-L-cysteine S-oxide

This pathway is Histidine metabolism - Exaiptasia diaphana (Aiptasia).
KEGG pathway epa00340
Class: Metabolism > Amino acid metabolism

Modules complete in this genome:
- Histidine degradation, histidine => N-formiminoglutamate => glutamate (M00045)

Related pathways:
- Pentose phosphate pathway; Purine metabolism; Alanine, aspartate and glutamate metabolism
